# Two-component system - Fructilactobacillus cliffordii
KEGG pathway fcli02020
Organism: Fructilactobacillus cliffordii (Prokaryotes > Bacteria > Bacilli > Fructilactobacillus)
Derived from the reference map by orthology, which does not show that the pathway is active here.
Class: Environmental Information Processing > Signal transduction

Two-component signal transduction systems enable bacteria to sense, respond, and adapt to changes in their environment or in their intracellular state. Each two-component system consists of a sensor protein-histidine kinase (HK) and a response regulator (RR). In the prototypical two-component pathway, the sensor HK phosphorylates its own conserved His residue in response to a signal(s) in the environment. Subsequently, the phosphoryl group of HK is transferred onto a specific Asp residue on the RR. The activated RR can then effect changes in cellular physiology, often by regulating gene expression. Two-component pathways thus often enable cells to sense and respond to stimuli by inducing changes in transcription.

Interactions and regulation (reference wiring, genes placed by orthology)
- walK activates yycF by phosphorylation.
- yycF induces expression of M3M38_00790 [gtfB_C_D].

Genes
- M3M38_03350: response regulator transcription factor [K07658]
- M3M38_03345: phosphate ABC transporter substrate-binding protein [K02040]
- walK (M3M38_04340): cell wall metabolism sensor histidine kinase WalK [K07652; EC 2.7.13.3]
- yycF (M3M38_04345): response regulator YycF [K07668]
- M3M38_00790: KxYKxGKxW signal peptide domain-containing protein [K00689; EC 2.4.1.5]
- dnaA (M3M38_04425): chromosomal replication initiator protein DnaA [K02313]
- mprF (M3M38_02750): bifunctional lysylphosphatidylglycerol flippase/synthetase MprF [K14205; EC 2.3.2.3]
- citC (M3M38_04470): [citrate (pro-3S)-lyase] ligase [K01910; EC 6.2.1.22]
- citD (M3M38_04475): citrate lyase acyl carrier protein [K01646]
- citE (M3M38_04480): citrate (pro-3S)-lyase subunit beta [K01644; EC 4.1.3.34]
- citF (M3M38_04485): citrate lyase subunit alpha [K01643; EC 2.8.3.10]
- citX (M3M38_04490): citrate lyase holo-[acyl-carrier protein] synthase [K05964; EC 2.7.7.61]
- citG (M3M38_04495): triphosphoribosyl-dephospho-CoA synthase CitG [K05966; EC 2.4.2.52]
- M3M38_04465: NADP-dependent malic enzyme [K00027; EC 1.1.1.38]
- M3M38_00095: 2-hydroxycarboxylate transporter family protein [K11616]
- M3M38_02580: CidA/LrgA family protein [K05338]
- lrgB (M3M38_02585): antiholin-like protein LrgB [K05339]
- glnA (M3M38_02895): type I glutamate--ammonia ligase [K01915; EC 6.3.1.2]
- M3M38_04715: thiolase family protein [K00626; EC 2.3.1.9]
- M3M38_04975: cytochrome ubiquinol oxidase subunit I [K00425; EC 7.1.1.7]
- cydB (M3M38_04980): cytochrome d ubiquinol oxidase subunit II [K00426; EC 7.1.1.7]
- M3M38_03020: low molecular weight phosphotyrosine protein phosphatase [K25307; EC 3.1.3.48]
